Pathway: Phenazine biosynthesis - Bradyrhizobium amphicarpaeae
KEGG pathway brq00405
Organism: Bradyrhizobium amphicarpaeae (Prokaryotes > Bacteria > Alphaproteobacteria > Bradyrhizobium)
Genes are placed on KEGG's reference pathway by orthology. The organism may not use every step.
Class: Metabolism > Biosynthesis of other secondary metabolites

[Reactions]
  (5S,6S)-6-Amino-5-hydroxycyclohexa-1,3-diene-1-carboxylate <=> (1R,6S)-6-Amino-5-oxocyclohex-2-ene-1-carboxylate (R09707, EC 5.3.3.17). Catalysed by trans-2,3-dihydro-3-hydroxyanthranilate isomerase: CIT40_20245.
  5-Methylphenazine-1-carboxylate => Pyocyanine. 5-Methylphenazine-1-carboxylate + NADH + Oxygen <=> Pyocyanine + NAD+ + CO2 + H2O (R11346, EC 1.14.13.218). Catalysed by 5-methylphenazine-1-carboxylate 1-monooxygenase: CIT40_06980, CIT40_22375.
  Phenazine-1-carboxylate => 1-Hydroxyphenazine. Phenazine-1-carboxylate + NADH + Oxygen + H+ <=> 1-Hydroxyphenazine + NAD+ + CO2 + H2O (R11578, EC 1.14.13.218). Catalysed by 5-methylphenazine-1-carboxylate 1-monooxygenase: CIT40_06980, CIT40_22375.

[Compounds on the reference map, across all species]
Anthranilate; Chorismate; Pyocyanine; Octanoyl-CoA; Anthraniloyl-CoA; 2-Heptyl-3-hydroxy-quinolone; Phenazine-1,6-dicarboxylic acid; 2-Amino-2-deoxyisochorismate; (5S,6S)-6-Amino-5-hydroxycyclohexa-1,3-diene-1-carboxylate; (1R,6S)-6-Amino-5-oxocyclohex-2-ene-1-carboxylate; 2-Heptyl-4(1H)-quinolone; 5,10-Dihydrophenazine-1-carboxylate; 9-(Dimethylallyl)-5,10-dihydrophenazine-1-carboxylate; 5-Methylphenazine-1-carboxylate; (1R,6R)-1,4,5,5a,6,9-Hexahydrophenazine-1,6-dicarboxylate; (1R,10aS)-1,4,10,10a-Tetrahydrophenazine-1,6-dicarboxylate; (5aS)-5,5a-Dihydrophenazine-1,6-dicarboxylate; (1R,10aS)-1,4,10,10a-Tetrahydrophenazine-1-carboxylate; (10aS)-10,10a-Dihydrophenazine-1-carboxylate; (1R)-1,4,5,10-Tetrahydrophenazine-1-carboxylate; Phenazine-1-carboxylate; (2-Aminobenzoyl)acetyl-CoA; (2-Aminobenzoyl)acetate; (1R,5aS,6R)-4a-Hydroxy-1,4,4a,5,5a,6,9,10a-octahydrophenazine-1,6-dicarboxylate; 5,10-Dihydrophenazine-1,6-dicarboxylate; 5,10-Dihydrophenazine; Phenazine; 1-Hydroxyphenazine; S-Anthraniloyl-L-cysteinyl-protein; S-Octanoyl-L-cysteinyl-protein; 1-(2-Aminophenyl)decane-1,3-dione

[Related pathways]
  Phenylalanine, tyrosine and tryptophan biosynthesis
